Organism: Homo sapiens

Components:
XKR4 (XK-related protein 4, UniProt Q5GH76)
QNG1 (Queuosine 5'-phosphate N-glycosylase/hydrolase, UniProt Q5T6V5)

hu.MAP: huMAP3_15306.1
Evidence: machine learning method evidence used in automatic assertion (ECO:0008004)

Complex: Predicted complex QNG1-XKR4
Complex Portal accession: CPX-22327